Organism: Lotus japonicus
Source: MapMan bin assignment (PLAZA 5.0)

Genes assigned to this bin (1):
- Lj1g0023209

MapMan bin: Protein biosynthesis > translation initiation > Pre-Initiation Complex (PIC) module > eIF3 mRNA-to-PIC binding complex > component eIF3h
Identifier: 17.4.1.3.8
Parent bin: Protein biosynthesis > translation initiation > Pre-Initiation Complex (PIC) module > eIF3 mRNA-to-PIC binding complex
